Leukotriene B4 biosynthesis in Hucho hucho

Class: Lipid metabolism. Proteins placed by automatic annotation (unreviewed entries).

Member: leukotriene-A4 hydrolase (EC 3.3.2.6). Genes: ENSHHUG00000017076.1 (A0A4W5LLX3), ENSHHUG00000030052.1 (A0A4W5NFV5)
  leukotriene A4 + H2O = leukotriene B4 [RHEA:22324]
